MapMan bin: cell > cell death > plants;protein > targeting
Species: Chlamydomonas reinhardtii
Database: MapMan bin assignment (MapMan 3, JGI v5.5)
Parent bin: cell > cell death > plants;protein
Child terms with annotated genes: cell > cell death > plants;protein > targeting > chloroplast (1); cell > cell death > plants;protein > targeting > chloroplast;misc (4)

cell > cell death > plants;protein > targeting > chloroplast (1):
CHLRE_06g278245v5

cell > cell death > plants;protein > targeting > chloroplast;misc (4):
CHLRE_03g173450v5, CHLRE_06g305650v5, CHLRE_17g724600v5, CHLRE_17g724700v5
